L-serine biosynthesis in Gemmata massiliana

Class: Amino-acid biosynthesis. Proteins placed by automatic annotation (unreviewed entries).

Sub-pathway: L-serine from 3-phospho-D-glycerate
Step 1 of 3: phosphoglycerate dehydrogenase (EC 1.1.1.95); 2-oxoglutarate reductase (EC 1.1.1.399). Genes: SOIL9_03290 (A0A6P2DB96)
  (2R)-3-phosphoglycerate + NAD(+) = 3-phosphooxypyruvate + NADH + H(+) [RHEA:12641]
  (R)-2-hydroxyglutarate + NAD(+) = 2-oxoglutarate + NADH + H(+) [RHEA:49612]
